Phenylalanine metabolism in Klebsiella oxytoca MGH88
Subsystem of AGORA2 Klebsiella oxytoca MGH88, a genome-scale metabolic model of Klebsiella oxytoca MGH88, version 2.01. It holds 23 reactions and 31 genes.
Reactions are grouped by the subsystem they have in other AGORA2 strains.

reaction | equation | compartment | EC | gene rule | PMID
3-hydroxycinnamate hydroxylase | 3-hydroxycinnamic acid + H+ + NADH + O2 → 2,3-dihydroxicinnamic acid + H2O + NAD+ | cytoplasm | 1.14.13.- | Klebsiella_oxytoca_MGH88__.RAST.CDS.5011 | -
3-(3-hydroxy-phenyl)propionate hydroxylase | 3-(3-hydroxy-phenyl)propionate + H+ + NADH + O2 → 3-(2,3-Dihydroxyphenyl)propanoate + H2O + NAD+ | cytoplasm | 1.14.13.- | Klebsiella_oxytoca_MGH88__.RAST.CDS.5011 | -
3-deoxy-D-arabino-heptulosonate 7-phosphate synthetase | D-Erythrose 4-phosphate + H2O + Phosphoenolpyruvate → 2-Dehydro-3-deoxy-D-arabino-heptonate 7-phosphate + phosphate | cytoplasm | 4.1.2.15 | (Klebsiella_oxytoca_MGH88__.RAST.CDS.5042 or Klebsiella_oxytoca_MGH88__.RAST.CDS.400 or Klebsiella_oxytoca_MGH88__.RAST.CDS.3477) and Klebsiella_oxytoca_MGH88__.RAST.CDS.5349 and unknown gene | -
3-dehydroquinate synthase | 2-Dehydro-3-deoxy-D-arabino-heptonate 7-phosphate → 3-Dehydroquinate + phosphate | cytoplasm | 4.2.3.4 | Klebsiella_oxytoca_MGH88__.RAST.CDS.1350 | -
3-dehydroquinate dehydratase, irreversible | 3-Dehydroquinate → 3-Dehydroshikimate + H2O | cytoplasm | 4.2.1.10 | Klebsiella_oxytoca_MGH88__.RAST.CDS.2617 | -
shikimate dehydrogenase | 3-Dehydroshikimate + H+ + NADPH ⇌ NADP+ + Shikimate | cytoplasm | 1.1.1.25 | Klebsiella_oxytoca_MGH88__.RAST.CDS.1265 or Klebsiella_oxytoca_MGH88__.RAST.CDS.5017 or Klebsiella_oxytoca_MGH88__.RAST.CDS.3017 or Klebsiella_oxytoca_MGH88__.RAST.CDS.2619 or Klebsiella_oxytoca_MGH88__.RAST.CDS.2022 | -
shikimate kinase | ATP + Shikimate → ADP + H+ + Shikimate 5-phosphate | cytoplasm | 2.7.1.71 | Klebsiella_oxytoca_MGH88__.RAST.CDS.1351 or Klebsiella_oxytoca_MGH88__.RAST.CDS.2938 | -
3-phosphoshikimate 1-carboxyvinyltransferase | Phosphoenolpyruvate + Shikimate 5-phosphate ⇌ 5-O-(1-Carboxyvinyl)-3-phosphoshikimate + phosphate | cytoplasm | 2.5.1.19 | Klebsiella_oxytoca_MGH88__.RAST.CDS.3759 | -
chorismate synthase | 5-O-(1-Carboxyvinyl)-3-phosphoshikimate → chorismate + phosphate | cytoplasm | 4.2.3.5 | Klebsiella_oxytoca_MGH88__.RAST.CDS.123 | -
2-hydroxy-6-ketonona-2,4-dienedioic acid hydrolase | H2O + 2-Hydroxy-6-oxonona-2,4-diene-1,9-dioate → H+ + 2-Oxopent-4-enoate + Succinate | cytoplasm | 3.7.1.- | Klebsiella_oxytoca_MGH88__.RAST.CDS.5009 | -
2-oxopent-4-enoate hydratase | H2O + 2-Oxopent-4-enoate → 4-Hydroxy-2-oxopentanoate | cytoplasm | 4.2.1.80 | Klebsiella_oxytoca_MGH88__.RAST.CDS.5008 | -
4-hydroxy-2-oxopentanoate aldolase | 4-Hydroxy-2-oxopentanoate → Acetaldehyde + Pyruvate | cytoplasm | 4.1.3.39 | Klebsiella_oxytoca_MGH88__.RAST.CDS.5006 | -
2-hydroxy-6-ketononotrienedioate hydrolase | H2O + 2-hydroxy-6-ketononatrienedioate → Fumarate + H+ + 2-Oxopent-4-enoate | cytoplasm | 3.7.1.14 | Klebsiella_oxytoca_MGH88__.RAST.CDS.5009 | -
L-arogenate:2-oxoglutarate aminotransferase | L-Arogenate + Oxaloacetate ⇌ L-aspartate + Prephenate | cytoplasm | 2.6.1.57 | Klebsiella_oxytoca_MGH88__.RAST.CDS.2072 | -
prephenate dehydratase | H+ + Prephenate → CO2 + H2O + keto-phenylpyruvate | cytoplasm | 4.2.1.51 | Klebsiella_oxytoca_MGH88__.RAST.CDS.397 or Klebsiella_oxytoca_MGH88__.RAST.CDS.438 | -
Phenylalanine Transaminase | 2-Oxoglutarate + L-phenylalanine ⇌ L-glutamate + keto-phenylpyruvate | cytoplasm | 2.6.1.1, 2.6.1.42, 2.6.1.5, 2.6.1.57, 2.6.1.58, 2.6.1.9 | Klebsiella_oxytoca_MGH88__.RAST.CDS.2072 or (Klebsiella_oxytoca_MGH88__.RAST.CDS.5406 and unknown gene) | -
Phenylpyruvate:Oxygen Oxidoreductase (Hydroxylating, Decarboxylating) | O2 + keto-phenylpyruvate → 2-Hydroxyphenylacetate + CO2 | cytoplasm | 1.13.11.27 | Klebsiella_oxytoca_MGH88__.RAST.CDS.2615 or Klebsiella_oxytoca_MGH88__.RAST.CDS.2217 or Klebsiella_oxytoca_MGH88__.RAST.CDS.5019 or Klebsiella_oxytoca_MGH88__.RAST.CDS.5018 | -
Melilotate 3-monooxygenase | H+ + Melilotate + NADH + O2 → 3-(2,3-Dihydroxyphenyl)propanoate + H2O + NAD+ | cytoplasm | 1.14.13.4 | Klebsiella_oxytoca_MGH88__.RAST.CDS.5011 | -
Quinate:pyrroloquinoline-quinone 5-oxidoreductase | Pyrroloquinoline-quinone + Quinate → 3-Dehydroquinate + Reduced pyrroloquinoline-quinone | cytoplasm | 1.1.99.25 | Klebsiella_oxytoca_MGH88__.RAST.CDS.4952 or Klebsiella_oxytoca_MGH88__.RAST.CDS.4352 | -
Phenylacetaldehyde:NAD+ Oxidoreductase Phenylalanine Metabolism Styrene Degradation | H2O + NAD+ + phenylacetaldehyde → 2 H+ + NADH + phenylacetate | cytoplasm | 1.2.1.5 | Klebsiella_oxytoca_MGH88__.RAST.CDS.4291 | -
Phenylacetate Coenzyme A Ligase | ATP + CoA + phenylacetate → AMP + phenylacetyl-CoA(4-) + Diphosphate | cytoplasm | 6.2.1.30 | Klebsiella_oxytoca_MGH88__.RAST.CDS.4324 | -
predicted multicomponent oxygenase/reductase subunit for phenylacetic acid degradation | H2O + O2 + phenylacetyl-CoA(4-) → cis-dihydrodiol derivative of phenylacetyl-CoA | cytoplasm | 1.14.13.149 | - | -
Beta-ketoadipyl-CoA thiolase | CoA + cis-dihydrodiol derivative of phenylacetyl-CoA + H2O → Acetyl-CoA + 3-hydroxyadipyl-CoA | cytoplasm | 2.3.1.16 | - | -